# Amino sugar and nucleotide sugar metabolism - Sinorhizobium fredii HH103
KEGG pathway sfh00520
Organism: Sinorhizobium fredii HH103 (Prokaryotes > Bacteria > Alphaproteobacteria > Sinorhizobium)
Projected from a reference pathway through KEGG orthologs, so not all of it need apply to this organism.
Class: Metabolism > Glycan biosynthesis and metabolism

## UDP-MurNAc biosynthesis, Fru-6P => UDP-MurNAc (module M00995, complete in this genome)
1) D-Fructose 6-phosphate => D-Glucosamine 6-phosphate. L-Glutamine + D-Fructose 6-phosphate <=> L-Glutamate + D-Glucosamine 6-phosphate (R00768, EC 2.6.1.16). Catalysed by glutamine---fructose-6-phosphate transaminase (isomerizing): glmS (SFHH103_01359), SFHH103_03708.
2) D-Glucosamine 6-phosphate <=> alpha-D-Glucosamine 1-phosphate. alpha-D-Glucosamine 1-phosphate <=> D-Glucosamine 6-phosphate (R02060, EC 5.4.2.10). Catalysed by phosphoglucosamine mutase: glmM (SFHH103_02787).
3) alpha-D-Glucosamine 1-phosphate => N-Acetyl-alpha-D-glucosamine 1-phosphate. Acetyl-CoA + alpha-D-Glucosamine 1-phosphate <=> CoA + N-Acetyl-alpha-D-glucosamine 1-phosphate (R05332, EC 2.3.1.157). Catalysed by bifunctional UDP-N-acetylglucosamine pyrophosphorylase / glucosamine-1-phosphate N-acetyltransferase: glmU (SFHH103_01358).
4) N-Acetyl-alpha-D-glucosamine 1-phosphate => UDP-N-acetyl-alpha-D-glucosamine. UTP + N-Acetyl-alpha-D-glucosamine 1-phosphate <=> Diphosphate + UDP-N-acetyl-alpha-D-glucosamine (R00416, EC 2.7.7.23). Catalysed by bifunctional UDP-N-acetylglucosamine pyrophosphorylase / glucosamine-1-phosphate N-acetyltransferase: glmU.
5) UDP-N-acetyl-alpha-D-glucosamine => UDP-N-acetyl-3-(1-carboxyvinyl)-D-glucosamine. Phosphoenolpyruvate + UDP-N-acetyl-alpha-D-glucosamine <=> UDP-N-acetyl-3-(1-carboxyvinyl)-D-glucosamine + Orthophosphate (R00660, EC 2.5.1.7). Catalysed by UDP-N-acetylglucosamine 1-carboxyvinyltransferase: murA (SFHH103_00260).
6) UDP-N-acetyl-3-(1-carboxyvinyl)-D-glucosamine => UDP-N-acetylmuramate. UDP-N-acetylmuramate + NAD+ <=> UDP-N-acetyl-3-(1-carboxyvinyl)-D-glucosamine + NADH + H+ (R03191, EC 1.3.1.98). Catalysed by UDP-N-acetylmuramate dehydrogenase: murB (SFHH103_02004). Alternatively: UDP-N-acetylmuramate + NADP+ <=> UDP-N-acetyl-3-(1-carboxyvinyl)-D-glucosamine + NADPH + H+ (R03192, EC 1.3.1.98). Catalysed by UDP-N-acetylmuramate dehydrogenase: murB.

## UDP-Glc biosynthesis, Glc => UDP-Glc (module M00549, complete in this genome)
1) alpha-D-Glucose => alpha-D-Glucose 6-phosphate. ATP + alpha-D-Glucose <=> ADP + alpha-D-Glucose 6-phosphate (R01786, EC 2.7.1.2). Catalysed by glucokinase: glk (SFHH103_03658).
2) alpha-D-Glucose 6-phosphate <=> D-Glucose 1-phosphate. D-Glucose 1-phosphate <=> alpha-D-Glucose 6-phosphate (R00959, EC 5.4.2.2). Catalysed by phosphoglucomutase: SFHH103_02905; phosphomannomutase / phosphoglucomutase: manB (SFHH103_05652).
3) D-Glucose 1-phosphate <=> UDP-glucose. UTP + D-Glucose 1-phosphate <=> Diphosphate + UDP-glucose (R00289, EC 2.7.7.9). Catalysed by UTP--glucose-1-phosphate uridylyltransferase: exoN (SFHH103_02875), exoN (SFHH103_05373).

## UDP-Xyl/L-Ara biosynthesis, UDP-Glc => UDP-Xyl => UDP-L-Ala (module M00997, complete in this genome)
1) UDP-glucose => UDP-glucuronate. UDP-glucose + H2O + 2 NAD+ <=> UDP-glucuronate + 2 NADH + 2 H+ (R00286, EC 1.1.1.22). Catalysed by UDPglucose 6-dehydrogenase: rkpK (SFHH103_00768).
2) UDP-glucuronate => UDP-D-xylose. UDP-glucuronate <=> UDP-D-xylose + CO2 (R01384, EC 4.1.1.35). Catalysed by UDP-glucuronate decarboxylase: SFHH103_05431.
3) UDP-D-xylose <=> UDP-L-arabinose. UDP-L-arabinose <=> UDP-D-xylose (R01473, EC 5.1.3.5). Catalysed by UDP-arabinose 4-epimerase: SFHH103_05430.

## UDP-Galf biosynthesis, UDP-Glc => UDP-Galf (module M01004, complete in this genome)
1) UDP-glucose <=> UDP-alpha-D-galactose (R00291, EC 5.1.3.2). Catalysed by UDP-glucose 4-epimerase: galE (SFHH103_00209), exoB (SFHH103_05389), SFHH103_05543.
2) UDP-alpha-D-galactose <=> UDP-alpha-D-galactofuranose (R00505, EC 5.4.99.9). Catalysed by UDP-galactopyranose mutase: glf (SFHH103_00275).

## UDP-MurNAc biosynthesis, anhMurNAc => UDP-MurNAc (module M00996, partly present)
1) 1,6-Anhydro-N-acetyl-beta-muramate => N-Acetylmuramic acid 6-phosphate. Reaction R12755. No gene is listed for this step.
2) N-Acetylmuramic acid 6-phosphate => N-Acetylmuramate. Reaction R11785. No gene is listed for this step.
3) N-Acetylmuramate => N-Acetylmuramic acid alpha-1-phosphate. N-Acetylmuramate + ATP <=> N-Acetylmuramic acid alpha-1-phosphate + ADP (R11024, EC 2.7.1.221). Catalysed by N-acetylmuramate 1-kinase: SFHH103_03535.
4) N-Acetylmuramic acid alpha-1-phosphate => UDP-N-acetylmuramate. N-Acetylmuramic acid alpha-1-phosphate + UTP <=> UDP-N-acetylmuramate + Diphosphate (R11025, EC 2.7.7.99). Catalysed by N-acetyl-alpha-D-muramate 1-phosphate uridylyltransferase: SFHH103_03534.

## GDP-Man biosynthesis, Fru-6P => GDP-Man (module M01000, partly present)
1) D-Fructose 6-phosphate <=> D-Mannose 6-phosphate. D-Mannose 6-phosphate <=> D-Fructose 6-phosphate (R00772, EC 5.3.1.8). Catalysed by mannose-6-phosphate isomerase: manA (SFHH103_03079).
2) D-Mannose 6-phosphate <=> D-Mannose 1-phosphate (R01818, EC 5.4.2.8). Catalysed by phosphomannomutase / phosphoglucomutase: manB.
3) D-Mannose 1-phosphate <=> GDP-mannose. Reaction R00885. No gene is listed for this step.

## Further reactions
UDP-glucuronate <=> UDP-D-galacturonate (R01385, EC 5.1.3.6). Catalysed by UDP-glucuronate 4-epimerase: lpsL (SFHH103_00769).
N-Acetyl-D-glucosamine 6-phosphate => D-Glucosamine 6-phosphate. N-Acetyl-D-glucosamine 6-phosphate + H2O <=> D-Glucosamine 6-phosphate + Acetate (R02059, EC 3.5.1.25). Catalysed by N-acetylglucosamine-6-phosphate deacetylase: nagA (SFHH103_03709).
N-Acetyl-D-glucosamine => N-Acetyl-alpha-D-glucosamine 1-phosphate. N-Acetyl-D-glucosamine + ATP <=> N-Acetyl-alpha-D-glucosamine 1-phosphate + ADP (R08968, EC 2.7.1.162, 2.7.1.-). Catalysed by N-acetylmuramate 1-kinase: SFHH103_03535.
D-Glucosamine => D-Glucosamine 6-phosphate. ATP + D-Glucosamine <=> ADP + D-Glucosamine 6-phosphate (R01961, EC 2.7.1.8). Catalysed by glucosamine kinase: SFHH103_03706.
Chitobiose => N-Acetyl-D-glucosamine. Chitobiose + H2O <=> 2 N-Acetyl-D-glucosamine (R00022, EC 3.2.1.52). Catalysed by beta-N-acetylhexosaminidase: nagZ (SFHH103_01247); hexosaminidase: SFHH103_05730.
N-Acetylmuramic acid 6-phosphate <=> N-Acetyl-D-glucosamine 6-phosphate. (R)-Lactate + N-Acetyl-D-glucosamine 6-phosphate <=> N-Acetylmuramic acid 6-phosphate + H2O (R08555, EC 4.2.1.126). Catalysed by N-acetylmuramic acid 6-phosphate etherase: murQ (SFHH103_03705).
alpha-D-Glucose 6-phosphate <=> beta-D-Fructose 6-phosphate (R02740, EC 5.3.1.9). Catalysed by glucose-6-phosphate isomerase: pgi (SFHH103_00112).
alpha-D-Glucose 6-phosphate <=> D-Fructose 6-phosphate (R13199, EC 5.3.1.9). Catalysed by glucose-6-phosphate isomerase: pgi.
D-Glucose 1-phosphate <=> ADP-glucose. ATP + D-Glucose 1-phosphate <=> Diphosphate + ADP-glucose (R00948, EC 2.7.7.27). Catalysed by glucose-1-phosphate adenylyltransferase: glgC (SFHH103_02903).
D-Glucose 1-phosphate <=> CDP-glucose. CTP + D-Glucose 1-phosphate <=> Diphosphate + CDP-glucose (R00956, EC 2.7.7.33). Catalysed by glucose-1-phosphate cytidylyltransferase: rfbF (SFHH103_02299), rfbF (SFHH103_05709).
UDP-glucose => UDP-6-sulfoquinovose. UDP-glucose + Sulfite <=> UDP-6-sulfoquinovose + H2O (R05775, EC 3.13.1.1). Catalysed by UDP-sulfoquinovose synthase: sqdB (SFHH103_02799).
1,4-beta-D-Xylan => D-Xylose. D-Xylose + 1,4-beta-D-Xylan <=> 1,4-beta-D-Xylan + H2O (R01433, EC 3.2.1.37). Catalysed by xylan 1,4-beta-xylosidase: xynB (SFHH103_01702).
UDP-L-arabinose <=> UDP-L-arabinofuranose (R09009, EC 5.4.99.9). Catalysed by UDP-galactopyranose mutase: glf.
Arabinan => L-Arabinose. Arabinan + H2O <=> Arabinan + L-Arabinose (R01762, EC 3.2.1.55). Catalysed by alpha-L-arabinofuranosidase: abfA (SFHH103_04110).
D-Mannose => D-Mannose 6-phosphate. Protein N(pi)-phospho-L-histidine + D-Mannose <=> Protein histidine + D-Mannose 6-phosphate (R02630, EC 2.7.1.191). Catalysed by mannose PTS system EIIA component: SFHH103_03539.
D-Fructose => D-Fructose 6-phosphate. ATP + D-Fructose <=> ADP + D-Fructose 6-phosphate (R00760, EC 2.7.1.4). Catalysed by fructokinase: frk (SFHH103_00111), SFHH103_03077.

## Compounds on the reference map, across all species
UDP-glucose; D-Glucose; UDP-N-acetyl-alpha-D-glucosamine; UDP-alpha-D-galactose; D-Fructose 6-phosphate; D-Fructose; GDP-mannose; D-Glucose 1-phosphate; N-Acetyl-D-glucosamine; D-Mannose; UDP-glucuronate; D-Xylose; UDP-D-xylose; D-Glucuronate; UDP-N-acetyl-D-galactosamine; D-Arabinose; L-Arabinose; alpha-D-Glucose; D-Mannose 6-phosphate; GDP-L-fucose; D-Glucosamine; D-Galacturonate; D-Glucosamine 6-phosphate; N-Acetyl-D-glucosamine 6-phosphate; GDP-glucose; alpha-D-Galactose 1-phosphate; Chitin; ADP-glucose; CDP-glucose; UDP-D-galacturonate; D-Mannose 1-phosphate; N-Acetyl-D-mannosamine; alpha-D-Glucose 6-phosphate; Pectin; Chitosan; dTDP-glucose; UDP-L-arabinose; GDP-D-mannuronate; alpha-D-Galactose; L-Fucose; UDP-N-acetylmuramate; N-Acetyl-D-galactosamine; UDP-N-acetyl-D-mannosamine; UDP-apiose; Chitobiose; D-Galactosamine; GDP-L-galactose; 1,4-beta-D-Xylan; Arabinan; N-Acetylmuramate; L-Fucose 1-phosphate; UDP-alpha-D-galactofuranose; alpha-D-Xylose 1-phosphate; beta-L-Arabinose 1-phosphate; 1-Phospho-alpha-D-galacturonate; N-Acetyl-D-mannosamine 6-phosphate; N-Acetyl-alpha-D-glucosamine 1-phosphate; UDP-N-acetyl-3-(1-carboxyvinyl)-D-glucosamine; D-Glucuronate 1-phosphate; D-Glucosaminide; alpha-D-Glucosamine 1-phosphate; N-Acetyl-D-galactosamine 6-phosphate; D-Galactosamine 6-phosphate; UDP-6-sulfoquinovose; GDP-L-gulose; alpha-D-Arabinopyranose 1-phosphate; N-Acetylmuramic acid 6-phosphate; GDP-D-arabinopyranose; N-Acetyl-alpha-D-galactosamine 1-phosphate; UDP-L-arabinofuranose; 1,6-Anhydro-N-acetyl-beta-muramate; N-Acetylmuramic acid alpha-1-phosphate; alpha-D-Galactosamine 1-phosphate

## Modules complete in this genome
UDP-Glc biosynthesis, Glc => UDP-Glc (M00549)
UDP-GlcNAc biosynthesis, prokaryotes, Fru-6P => UDP-GlcNAc (M00909)
UDP-MurNAc biosynthesis, Fru-6P => UDP-MurNAc (M00995)
UDP-Xyl/L-Ara biosynthesis, UDP-Glc => UDP-Xyl => UDP-L-Ala (M00997)
UDP-GlcA/GalA biosynthesis, UDP-Glc => UDP-GlcA => UDP-GalA (M00999)
UDP-Galf biosynthesis, UDP-Glc => UDP-Galf (M01004)

## Related pathways
Glycolysis / Gluconeogenesis; Pentose and glucuronate interconversions; Fructose and mannose metabolism; Galactose metabolism; Ascorbate and aldarate metabolism; Starch and sucrose metabolism; Streptomycin biosynthesis; Lipopolysaccharide biosynthesis; Biosynthesis of various nucleotide sugars; Peptidoglycan biosynthesis
